Organism: Calamus simplicifolius
Source: MapMan bin assignment (PLAZA 5.0)

Actin connecting factor (4):
CALSI_Maker00021180 CALSI_Maker00025849 CALSI_Maker00048325 CALSI_Maker00032401

MapMan bin: Cytoskeleton organisation > nuclear dynamics > nuclear envelope to cytoskeleton bridging
Identifier: 20.4.1
Parent bin: Cytoskeleton organisation > nuclear dynamics
Child terms with annotated genes: Cytoskeleton organisation > nuclear dynamics > nuclear envelope to cytoskeleton bridging > actin cytoskeleton connecting factor (SINE) (4)
